Organism: Thermomonas fusca. Proteins placed by automatic annotation (unreviewed entries).

Sub-pathway: dimethylallyl diphosphate from (2E)-4-hydroxy-3-methylbutenyl diphosphate
Step 1 of 1: 4-hydroxy-3-methylbut-2-enyl diphosphate reductase (EC 1.17.7.4). Genes: ispH (E5S66_08115, A0A5R9PFW0)
  isopentenyl diphosphate + 2 oxidized [2Fe-2S]-[ferredoxin] + H2O = (2E)-4-hydroxy-3-methylbut-2-enyl diphosphate + 2 reduced [2Fe-2S]-[ferredoxin] + 2 H(+) [RHEA:24488]
  dimethylallyl diphosphate + 2 oxidized [2Fe-2S]-[ferredoxin] + H2O = (2E)-4-hydroxy-3-methylbut-2-enyl diphosphate + 2 reduced [2Fe-2S]-[ferredoxin] + 2 H(+) [RHEA:24825]

Pathway: dimethylallyl diphosphate biosynthesis (isoprenoid biosynthesis) in Thermomonas fusca.
